Pathway: Base excision repair - Mycolicibacterium diernhoferi
KEGG pathway mdf03410
Organism: Mycolicibacterium diernhoferi (Prokaryotes > Bacteria > Actinomycetota > Mycolicibacterium)
Derived from the reference map by orthology, which does not show that the pathway is active here.
Class: Genetic Information Processing > Replication and repair

[Genes]
- nth (K0O62_26560): endonuclease III [K10773; EC 3.2.2.-, 4.2.99.18]
- K0O62_10780: uracil-DNA glycosylase [K03648; EC 3.2.2.27]
- K0O62_26130: A/G-specific adenine glycosylase [K03575; EC 3.2.2.31]
- K0O62_17020: DNA-3-methyladenine glycosylase [K03652; EC 3.2.2.21]
- mutM (K0O62_10940): bifunctional DNA-formamidopyrimidine glycosylase/DNA-(apurinic or apyrimidinic site) lyase [K10563; EC 3.2.2.23, 4.2.99.18]
- K0O62_23745: Fpg/Nei family DNA glycosylase [K10563; EC 3.2.2.23, 4.2.99.18]
- K0O62_07555: Fpg/Nei family DNA glycosylase [K05522; EC 3.2.2.-, 4.2.99.18]
- K0O62_19770: Fpg/Nei family DNA glycosylase [K05522; EC 3.2.2.-, 4.2.99.18]
- K0O62_21080: DNA-3-methyladenine glycosylase 2 family protein [K13529; EC 3.2.2.21]
- K0O62_21790: DNA-3-methyladenine glycosylase I [K01246; EC 3.2.2.20]
- K0O62_21525: uracil-DNA glycosylase [K21929; EC 3.2.2.27]
- K0O62_22325: UdgX family uracil-DNA binding protein [K21929; EC 3.2.2.27]
- xth (K0O62_03870): exodeoxyribonuclease III [K01142; EC 3.1.11.2]
- xth (K0O62_07315): exodeoxyribonuclease III [K01142; EC 3.1.11.2]
- K0O62_05795: deoxyribonuclease IV [K01151; EC 3.1.21.2]
- polA (K0O62_17350): DNA polymerase I [K02335; EC 2.7.7.7]
- ligA (K0O62_10560): NAD-dependent DNA ligase LigA [K01972; EC 6.5.1.2]
